Streptomycin biosynthesis - Mannheimia succiniciproducens
KEGG pathway msu00521
Organism: Mannheimia succiniciproducens (Prokaryotes > Bacteria > other Gammaproteobacteria > Basfia)
The steps and any description are KEGG's general ones. This genome's genes are matched to them by orthology.
Class: Metabolism > Biosynthesis of other secondary metabolites

Reactions
  dTDP-glucose => dTDP-4-oxo-6-deoxy-D-glucose. dTDP-glucose <=> dTDP-4-oxo-6-deoxy-D-glucose + H2O (R06513, EC 4.2.1.46). Catalysed by dTDP-glucose 4,6-dehydratase: rfbB (MS1593).
  1D-myo-Inositol 3-phosphate => myo-Inositol. 1D-myo-Inositol 3-phosphate + H2O <=> myo-Inositol + Orthophosphate (R01187, EC 3.1.3.25). Catalysed by myo-inositol-1(or 4)-monophosphatase: suhB (MS1729).
